Quorum sensing - Gracilibacillus salinarum
KEGG pathway gsm02024
Organism: Gracilibacillus salinarum (Prokaryotes > Bacteria > Bacilli > Gracilibacillus)
Derived from the reference map by orthology, which does not show that the pathway is active here.
Class: Cellular Processes > Cellular community - prokaryotes

Quorum sensing (QS) is a regulatory system that allows bacteria to share information about cell density and adjust gene expression accordingly. All QS bacteria produce and release chemical signal molecules called autoinducers (AIs) that increase in concentration as a function of cell density. The most commonly studied AIs belong to one of the following three categories: acylated homoserine lactones, also referred to as AI-1, used by Gram-negative bacteria; peptide signals, used by Gram-positive bacteria; and AI-2, used by both Gram-negative and Gram-positive bacteria. QS can be divided into at least 4 steps: production of AIs by the bacterial cell; release of AIs, either actively or passively, into the surrounding environment; recognition of AIs by specific receptors; and leading to changes in gene regulation once they exceed a threshold concentration. The processes controlled by QS include virulence, competence, conjugation, antibiotic production, motility, sporulation, and biofilm formation.

[Interactions and regulation (reference wiring, genes placed by orthology)]
  Key: -> activation, -| inhibition, => induced expression, =| repressed expression, --- binding, -+- dissociation, ..> indirect effect, -/- lost interaction, ... state change.
  MUN87_13370 [agrC] -> MUN87_13375 [agrA] (phosphorylation)
  MUN87_13375 [agrA] => MUN87_13375 [agrA]; MUN87_13370 [agrC]
  MUN87_07245 [luxS]/MUN87_19620 [luxS] is linked to R-THMF (relation type not given)
  MUN87_16430 [comP] -> MUN87_16435 [comA] (phosphorylation)
  MUN87_09540 [spo0F] -> spo0A (phosphorylation)

[Genes]
  MUN87_07245: S-ribosylhomocysteine lyase [K07173; EC 4.4.1.21]
  MUN87_19620: S-ribosylhomocysteine lyase [K07173; EC 4.4.1.21]
  hfq (MUN87_01725): RNA chaperone Hfq [K03666]
  trpE (MUN87_10145): anthranilate synthase component I [K01657; EC 4.1.3.27]
  MUN87_10140: aminodeoxychorismate/anthranilate synthase component II [K01658; EC 4.1.3.27]
  MUN87_17715: pectate lyase [K01728; EC 4.2.2.2]
  ribD (MUN87_16235): bifunctional diaminohydroxyphosphoribosylaminopyrimidine deaminase/5-amino-6-(5-phosphoribosylamino)uracil reductase RibD [K11752; EC 3.5.4.26, 1.1.1.193]
  MUN87_12185: DMT family transporter [K09936]
  MUN87_13370: GHKL domain-containing protein [K07706; EC 2.7.13.3]
  MUN87_13375: LytTR family DNA-binding domain-containing protein [K07707]
  MUN87_06430: peptide ABC transporter substrate-binding protein [K15580]
  MUN87_08100: peptide ABC transporter substrate-binding protein [K15580]
  MUN87_06425: ABC transporter permease [K15581]
  MUN87_08095: ABC transporter permease [K15581]
  MUN87_06420: ABC transporter permease [K15582]
  MUN87_08090: ABC transporter permease [K15582]
  MUN87_06415: ABC transporter ATP-binding protein [K15583]
  MUN87_08085: ABC transporter ATP-binding protein [K15583]
  MUN87_06410: ATP-binding cassette domain-containing protein [K10823]
  MUN87_20520: ABC transporter substrate-binding protein [K02035]
  MUN87_20525: ABC transporter permease [K02033]
  MUN87_20530: ABC transporter permease [K02034]
  MUN87_20535: ATP-binding cassette domain-containing protein [K02031]
  MUN87_20540: ATP-binding cassette domain-containing protein [K02032]
  yidC (MUN87_12195): membrane protein insertase YidC [K03217]
  spoIIIJ (MUN87_13650): YidC family membrane integrase SpoIIIJ [K03217]
  MUN87_16420: class 1 isoprenoid biosynthesis enzyme [K02251]
  MUN87_16430: ATP-binding protein [K07680; EC 2.7.13.3]
  MUN87_16435: response regulator transcription factor [K07691]
  MUN87_06650: competence protein ComK [K02250]
  MUN87_09015: competence protein ComK [K02250]
  secDF (MUN87_04285): protein translocase subunit SecDF [K12257]
  secE (MUN87_14280): preprotein translocase subunit SecE [K03073]
  secG (MUN87_21810): preprotein translocase subunit SecG [K03075]
  secY (MUN87_14455): preprotein translocase subunit SecY [K03076]
  yajC (MUN87_04315): preprotein translocase subunit YajC [K03210]
  secA (MUN87_21545): preprotein translocase subunit SecA [K03070; EC 7.4.2.8]
  ftsY (MUN87_01150): signal recognition particle-docking protein FtsY [K03110]
  ffh (MUN87_01160): signal recognition particle protein [K03106; EC 3.6.5.4]
  MUN87_09135: response regulator transcription factor [K07692]
  MUN87_21370: response regulator transcription factor [K07692]
  MUN87_09540: response regulator [K02490]
  spo0A (MUN87_03390): sporulation transcription factor Spo0A [K07699]
  MUN87_09175: helix-turn-helix domain-containing protein [K20480]
